UDP-alpha-D-glucuronate biosynthesis in Aeromicrobium phoceense

Class: Nucleotide-sugar biosynthesis. Proteins placed by automatic annotation (unreviewed entries).

Sub-pathway: UDP-alpha-D-glucuronate from UDP-alpha-D-glucose
Step 1 of 1: UDP-glucose 6-dehydrogenase (EC 1.1.1.22). Genes: H1W00_02010 (A0A838XBP5)
  UDP-alpha-D-glucose + 2 NAD(+) + H2O = UDP-alpha-D-glucuronate + 2 NADH + 3 H(+) [RHEA:23596]
